One subsystem of 2650158.4 (emmamglass/ProbioticsAndWomensHealth), a genome-scale metabolic model of Bacteroides luhongzhouii: 8 reactions and 10 genes.
The model file names no subsystems; reactions are grouped by the subsystem or pathway that their identifiers have in BiGG, VMH, KEGG or MetaCyc, so a group may be only a fragment of its pathway.
Identifiers like mmc:Mmcs_4665 are KEGG genes, often of other species, which seem to stand in for this genome's matching genes.

1. Udp-N-Acetylmuramoyl-L-Alanyl-D-Glutamyl-L-Lysine:Alanyl-D-Alanine Ligase (Adp-Forming), EC 6.3.2.10
   UDP-N-acetylmuramoyl-L-alanyl-D-glutamyl-L-lysine + ATP + Ala-Ala ⇌ UDP-N-acetylmuramoyl-L-alanyl-D-glutamyl-L-lysyl-D-alanyl-D-alanine + ADP + Phosphate + H+  (cytosol)
   Genes: mmc:Mmcs_4665 or bcae:A4V03_00405 or net:Neut_0908 or hmo:HM1_1592

2. Undecaprenyl-diphosphate phosphohydrolase, EC 3.6.1.27
   Bactoprenyl diphosphate + H2O → Phosphate + 2 H+ + Undecaprenylphosphate  (cytosol)
   Genes: boa:Bovatus_03295 or nbl:GJV52_05835 or bxy:BXY_14990

3. Udpmurac(Oyl-L-Ala-D-Gamma-Glu-L-Lys-D-Ala-D-Ala):Undecaprenyl-Phosphate Phospho-N-Acetylmuramoyl-Pentapeptide-Transferase, EC 2.7.8.13
   UDPMurAc(oyl-L-Ala-D-gamma-Glu-L-Lys-D-Ala-D-Ala) + Undecaprenylphosphate ⇌ MurAc(oyl-L-Ala-D-gamma-Glu-L-Lys-D-Ala-D-Ala)-diphospho- undecaprenol + UMP  (cytosol)
   Genes: bxy:BXY_27710

4. Udp-N-Acetylmuramoyl-L-Alanyl-Gamma-D-Glutamyl-Meso-2,6-Diaminopimeloyl-D-Alanyl-D-Alanine:Undecaprenyl-Phosphate Phospho-N-Acetylmuramoyl-Pentapeptide-Transferase, EC 2.7.8.13
   Undecaprenylphosphate + UDP-N-acetylmuramoyl-L-alanyl-D-glutamyl-6-carboxy-L-lysyl-D-alanyl- D-alanine ⇌ UMP + Undecaprenyl-diphospho-N-acetylmuramoyl-L-alanyl-D-glutamyl-meso-2-6-diaminopimeloyl-D-alanyl-D-alanine  (cytosol)
   Genes: bxy:BXY_27710

5. Udp-N-Acetyl-D-Glucosamine:Undecaprenyl-Diphospho-N-Acetylmuramoyl-L-Alanyl-Gamma-D-Glutamyl-Meso-2,6-Diaminopimeloyl-D-Alanyl-D-Alanine 4-Beta-N-Acetylglucosaminlytransferase, EC 2.4.1.227
   Undecaprenyl-diphospho-N-acetylmuramoyl-L-alanyl-D-glutamyl-meso-2-6-diaminopimeloyl-D-alanyl-D-alanine + UDP-N-acetylglucosamine ⇌ Undecaprenyl-diphospho-N-acetylmuramoyl--N-acetylglucosamine-L-ala-D-glu-meso-2-6-diaminopimeloyl-D-ala-D-ala + UDP  (cytosol)
   Genes: bxy:BXY_27680 or lxy:O159_16300

6. Udp-N-Acetyl-D-Glucosamine:N-Acetyl-Alpha-D-Muramyl(Oyl-L-Ala-Gamma-D-Glu-L-Lys-D-Ala-D-Ala)-Diphosphoundecaprenol 4-Beta-N-Acetylglucosaminlytransferase, EC 2.4.1.227
   MurAc(oyl-L-Ala-D-gamma-Glu-L-Lys-D-Ala-D-Ala)-diphospho- undecaprenol + UDP-N-acetylglucosamine ⇌ Undecaprenyl-diphospho-N-acetylmuramoyl-(N-acetylglucosamine)-L-alanyl-gamma-D-glutamyl-L-lysyl-D-alanyl-D-alanine + UDP  (cytosol)
   Genes: bxy:BXY_27680 or lxy:O159_16300

7. UDP-N-acetylmuramoyl-L-alanyl-D-glutamate:L-lysine ligase, EC 6.3.2.7
   ATP + L-Lysine + UDP-N-acetylmuramoyl-L-alanyl-D-glutamate → UDP-N-acetylmuramoyl-L-alanyl-gamma-D-glutamyl-L-lysine + ADP + Phosphate + H+  (cytosol)

8. UDP-N-acetylmuramoyl-L-alanyl-D-glutamyl-L-lysine:alanyl-D-alanine, EC 6.3.2.10
   UDP-N-acetylmuramoyl-L-alanyl-gamma-D-glutamyl-L-lysine + ATP + Ala-Ala → UDPMurAc(oyl-L-Ala-D-gamma-Glu-L-Lys-D-Ala-D-Ala) + ADP + Phosphate + H+  (cytosol)

Subsystem: Peptidoglycan biosynthesis